Organism: Corynebacterium pseudopelargi. Proteins placed by automatic annotation (unreviewed entries).

Sub-pathway: isopentenyl diphosphate from 1-deoxy-D-xylulose 5-phosphate
Step 1 of 6: 1-deoxy-D-xylulose-5-phosphate reductoisomerase (EC 1.1.1.267). Genes: dxr (CPPEL_04465, A0A3G6IY17)
  2-C-methyl-D-erythritol 4-phosphate + NADP(+) = 1-deoxy-D-xylulose 5-phosphate + NADPH + H(+) [RHEA:13717]
Step 2 of 6: 2-C-methyl-D-erythritol 4-phosphate cytidylyltransferase (EC 2.7.7.60). Genes: ispD (CPPEL_01675, A0A3G6ISA7)
  2-C-methyl-D-erythritol 4-phosphate + CTP + H(+) = 4-CDP-2-C-methyl-D-erythritol + diphosphate [RHEA:13429]
Step 3 of 6: 4-(cytidine 5'-diphospho)-2-C-methyl-D-erythritol kinase (EC 2.7.1.148). Genes: ispE (CPPEL_07725, A0A3G6IVN7)
  4-CDP-2-C-methyl-D-erythritol + ATP = 4-CDP-2-C-methyl-D-erythritol 2-phosphate + ADP + H(+) [RHEA:18437]
Step 4 of 6: 2-C-methyl-D-erythritol 2,4-cyclodiphosphate synthase (EC 4.6.1.12). Genes: ispF (CPPEL_01680, A0A3G6ISD7)
  4-CDP-2-C-methyl-D-erythritol 2-phosphate = 2-C-methyl-D-erythritol 2,4-cyclic diphosphate + CMP [RHEA:23864]
Step 5 of 6: (E)-4-hydroxy-3-methylbut-2-enyl-diphosphate synthase (flavodoxin) (EC 1.17.7.3). Genes: ispG (CPPEL_04475, A0A3G6ITQ1)
  (2E)-4-hydroxy-3-methylbut-2-enyl diphosphate + oxidized [flavodoxin] + H2O + 2 H(+) = 2-C-methyl-D-erythritol 2,4-cyclic diphosphate + reduced [flavodoxin] [RHEA:43604]
Step 6 of 6: 4-hydroxy-3-methylbut-2-enyl diphosphate reductase (EC 1.17.7.4). Genes: ispH (CPPEL_07385, A0A3G6IVD1)
  isopentenyl diphosphate + 2 oxidized [2Fe-2S]-[ferredoxin] + H2O = (2E)-4-hydroxy-3-methylbut-2-enyl diphosphate + 2 reduced [2Fe-2S]-[ferredoxin] + 2 H(+) [RHEA:24488]
  dimethylallyl diphosphate + 2 oxidized [2Fe-2S]-[ferredoxin] + H2O = (2E)-4-hydroxy-3-methylbut-2-enyl diphosphate + 2 reduced [2Fe-2S]-[ferredoxin] + 2 H(+) [RHEA:24825]

Pathway: isopentenyl diphosphate biosynthesis via DXP pathway (isoprenoid biosynthesis) in Corynebacterium pseudopelargi.
